Pathway: Mismatch repair - Paenibacillus rhizovicinus
KEGG pathway prz03430
Organism: Paenibacillus rhizovicinus (Prokaryotes > Bacteria > Bacilli > Paenibacillus)
Derived from the reference map by orthology, which does not show that the pathway is active here.
Class: Genetic Information Processing > Replication and repair

DNA mismatch repair (MMR) is a highly conserved biological pathway that plays a key role in maintaining genomic stability. MMR corrects DNA mismatches generated during DNA replication, thereby preventing mutations from becoming permanent in dividing cells. MMR also suppresses homologous recombination and was recently shown to play a role in DNA damage signaling. Defects in MMR are associated with genome-wide instability, predisposition to certain types of cancer including HNPCC, resistance to certain chemotherapeutic agents, and abnormalities in meiosis and sterility in mammalian systems. The Escherichia coli MMR pathway has been extensively studied and is well characterized. In E. coli, the mismatch-activated MutS-MutL-ATP complex licenses MutH to incise the nearest unmethylated GATC sequence. UvrD and an exonuclease generate a gap. This gap is filled by pol III and DNA ligase. The GATC sites are then methylated by Dam. Several human MMR proteins have been identified based on their homology to E. coli MMR proteins. These include human homologs of MutS and MutL. Although E. coli MutS and MutL proteins are homodimers, human MutS and MutL homologs are heterodimers. The role of hemimethylated dGATC sites as a signal for strand discrimination is not conserved from E. coli to human. Human MMR is presumed to be nick-directed in vivo, and is thought to discriminate daughter and template strands using a strand-specific nick.

Genes:
  ligA (GZH47_18670): NAD-dependent DNA ligase LigA [K01972; EC 6.5.1.2]
  GZH47_07065: DNA polymerase III subunit alpha [K02337; EC 2.7.7.7]
  dnaE (GZH47_33615): DNA polymerase III subunit alpha [K02337; EC 2.7.7.7]
  dnaN (GZH47_16195): DNA polymerase III subunit beta [K02338; EC 2.7.7.7]
  dnaN (GZH47_17320): DNA polymerase III subunit beta [K02338; EC 2.7.7.7]
  GZH47_32165: DNA polymerase III subunit beta [K02338; EC 2.7.7.7]
  dnaN (GZH47_33360): DNA polymerase III subunit beta [K02338; EC 2.7.7.7]
  holA (GZH47_06145): DNA polymerase III subunit delta [K02340; EC 2.7.7.7]
  holB (GZH47_16100): DNA polymerase III subunit delta' [K02341; EC 2.7.7.7]
  GZH47_10345: 3'-5' exonuclease [K02342; EC 2.7.7.7]
  GZH47_27835: 3'-5' exonuclease [K02342; EC 2.7.7.7]
  dnaX (GZH47_14925): DNA polymerase III subunit gamma/tau [K02343; EC 2.7.7.7]
  ssb (GZH47_16325): single-strand DNA-binding protein [K03111]
  mutS (GZH47_29250): DNA mismatch repair protein MutS [K03555]
  mutL (GZH47_29255): DNA mismatch repair protein MutL [K03572]
  GZH47_05075: exodeoxyribonuclease VII large subunit [K03601; EC 3.1.11.6]
  xseB (GZH47_05070): exodeoxyribonuclease VII small subunit [K03602; EC 3.1.11.6]
  GZH47_03335: AAA family ATPase [K03657; EC 5.6.2.4]
  GZH47_03390: ATP-binding domain-containing protein [K03657; EC 5.6.2.4]
  pcrA (GZH47_18665): DNA helicase PcrA [K03657; EC 5.6.2.4]
  GZH47_22030: ATP-dependent helicase [K03657; EC 5.6.2.4]
  GZH47_24515: UvrD-helicase domain-containing protein [K03657; EC 5.6.2.4]
  GZH47_32525: ATP-dependent helicase [K03657; EC 5.6.2.4]
  GZH47_33310: UvrD-helicase domain-containing protein [K03657; EC 5.6.2.4]
  GZH47_03725: PolC-type DNA polymerase III [K03763; EC 2.7.7.7]
  recJ (GZH47_27680): single-stranded-DNA-specific exonuclease [K07462; EC 3.1.-.-]
